Pathway: Ubiquinone and other terpenoid-quinone biosynthesis - Clostridium saccharolyticum WM1
KEGG pathway csh00130
Organism: Clostridium saccharolyticum WM1 (Prokaryotes > Bacteria > Clostridia > Lacrimispora)
The steps and any description are KEGG's general ones. This genome's genes are matched to them by orthology.
Class: Metabolism > Metabolism of cofactors and vitamins

## Reactions
  2,3-Dimethyl-5-phytylquinol <=> gamma-Tocopherol (R07502, EC 5.5.1.24). Catalysed by tocopherol cyclase: Closa_1049.
  2-Methyl-6-phytylquinol <=> delta-Tocopherol (R07503, EC 5.5.1.24). Catalysed by tocopherol cyclase: Closa_1049.
  6-Geranylgeranyl-2,3-dimethylbenzene-1,4-diol => gamma-Tocotrienol. gamma-Tocotrienol <=> 6-Geranylgeranyl-2,3-dimethylbenzene-1,4-diol (R10624, EC 5.5.1.24). Catalysed by tocopherol cyclase: Closa_1049.
  6-Geranylgeranyl-2-methylbenzene-1,4-diol => delta-Tocotrienol. delta-Tocotrienol <=> 6-Geranylgeranyl-2-methylbenzene-1,4-diol (R10623, EC 5.5.1.24). Catalysed by tocopherol cyclase: Closa_1049.
  4-Hydroxybenzoate + all-trans-Polyprenyl diphosphate => 4-Hydroxy-3-polyprenylbenzoate. all-trans-Polyprenyl diphosphate + 4-Hydroxybenzoate <=> 4-Hydroxy-3-polyprenylbenzoate + Diphosphate (R05000, EC 2.5.1.39). Catalysed by 4-hydroxybenzoate polyprenyltransferase: Closa_4255.
  1,4-Dihydroxy-2-naphthoate + all-trans-Polyprenyl diphosphate => Demethylmenaquinol. all-trans-Polyprenyl diphosphate + 1,4-Dihydroxy-2-naphthoate <=> Demethylmenaquinol + Diphosphate + CO2 (R10757, EC 2.5.1.74). Catalysed by 1,4-dihydroxy-2-naphthoate polyprenyltransferase: Closa_3640.
  4-Hydroxy-3-polyprenylbenzoate => 2-Polyprenylphenol. 2-Polyprenylphenol + CO2 <=> 4-Hydroxy-3-polyprenylbenzoate (R04985, EC 4.1.1.98). Catalysed by 4-hydroxy-3-polyprenylbenzoate decarboxylase: Closa_4254; flavin prenyltransferase: Closa_4256.
  Phylloquinone => Phylloquinol. Phylloquinone + NADH + H+ <=> Phylloquinol + NAD+ (R03816, EC 1.6.5.2). Catalysed by NAD(P)H dehydrogenase (quinone): Closa_1130.
  Menaquinone => Menaquinol. Menaquinone + H+ + NADH <=> Menaquinol + NAD+ (R02964, EC 1.6.5.2). Catalysed by NAD(P)H dehydrogenase (quinone): Closa_1130.
